Toll-like receptor signaling pathway - Ruditapes philippinarum (Manila clam)
KEGG pathway rphi04620
Organism: Ruditapes philippinarum (Manila clam) (Eukaryotes > Animals > other Protostomes > Mollusks)
Derived from the reference map by orthology, which does not show that the pathway is active here.
Class: Organismal Systems > Immune system

Interactions and regulation (reference wiring, genes placed by orthology)
* Key: -> activation, -| inhibition, => induced expression, =| repressed expression, --- binding, -+- dissociation, ..> indirect effect, -/- lost interaction, ... state change.
* 132714130 [TLR1]/132714865 [TLR1] --- 132720377 [TLR2]/132744805 [TLR2]
* 132720377 [TLR2]/132744805 [TLR2] -> 132719801 [RAC1] group (132719801 [RAC1], 132722141 [RAC1], 132732424 [RAC1], 132755960 [RAC1]); the complex of 132725878 [MYD88] group (132725878 [MYD88], 132725879 [MYD88], 132740221 [MYD88], 132742206 [MYD88], 132758813 [MYD88]) + 132736822 [TOLLIP]
* 132719801 [RAC1] group -> 132730109 [PIK3CA_B_D] group (132730109 [PIK3CA_B_D], 132735186 [PIK3CA_B_D], 132753023 [PIK3CA_B_D], 132722194 [PIK3R1_2_3], 132730210 [PIK3R1_2_3], 132749501 [PIK3R1_2_3], 132758571 [PIK3R1_2_3])
* 132730109 [PIK3CA_B_D] group -> 132729593 [AKT] (indirect effect)
* 132720938 [TLR6]/132731853 [TLR6] --- 132720377 [TLR2]/132744805 [TLR2]
* 132725878 [MYD88] group -> 132715560 [FADD]/132756067 [FADD]; the complex of 132721767 [IRAK1] + 132724891 [IRAK4]
* 132715560 [FADD]/132756067 [FADD] -> 132731347 [CASP8]/132732125 [CASP8]/132752569 [CASP8]
* 132720201 [MAP3K7IP1] --- 132730696 [MAP3K7]
* 132730696 [MAP3K7] -> 132713398 [MAP2K6]; 132743143 [MAP2K4]/132727676 [MAP2K7] (phosphorylation)
* 132743143 [MAP2K4]/132727676 [MAP2K7] phosphorylates 132729013 [JNK]
* 132729013 [JNK] phosphorylates 132747571 [JUN]
* 132747571 [JUN] => 132747585 [TNF]/132749616 [TNF]/132754719 [TNF]
* 132713398 [MAP2K6] phosphorylates 132736891 [P38]/132749566 [P38]
* 132736891 [P38]/132749566 [P38] -> 132747571 [JUN]
* 132733837 [TLR4]/132738576 [TLR4]/132739446 [TLR4] -> 132725878 [MYD88] group
* 132724823 [MAP2K1]/132749167 [MAP2K1] phosphorylates 132732172 [ERK]
* 132732172 [ERK] -> 132747571 [JUN]
* 132753618 [TLR7] --- 132725878 [MYD88] group
* 132725878 [MYD88] group -> 132721767 [IRAK1]
* 132718605 [TRAF3] group (132718605 [TRAF3], 132722147 [TRAF3], 132725427 [TRAF3], 132729208 [TRAF3], 132741048 [TRAF3], 132747473 [TRAF3]) -> 132729681 [TBK1] group (132729681 [TBK1], 132740688 [TBK1], 132752069 [TBK1], 132753568 [TBK1], 132755115 [TBK1], 132757690 [TBK1])
* 132724891 [IRAK4] -> 132721767 [IRAK1] (phosphorylation)

Genes
* 132714130: toll-like receptor 6 isoform X1 [K05398]
* 132714865: toll-like receptor 1 [K05398]
* 132720377: protein toll-like [K10159]
* 132744805: toll-like receptor 4 [K10159]
* 132720938: toll-like receptor 13 [K10169]
* 132731853: toll-like receptor 4 [K10169]
* 132732796: uncharacterized protein LOC132732796 isoform X1 [K05399]
* 132749221: uncharacterized protein LOC132749221 [K05399]
* 132716911: LOW QUALITY PROTEIN: toll-like receptor 2 [K05401]
* 132754614: toll-like receptor 3 [K05401]
* 132733837: protein toll-like [K10160]
* 132738576: toll-like receptor 4 [K10160]
* 132739446: CD180 antigen-like [K10160]
* 132753618: toll-like receptor 4 [K05404]
* 132744918: procathepsin L-like [K01371; EC 3.4.22.38]
* 132719801: cdc42 homolog [K04392]
* 132722141: ras-related C3 botulinum toxin substrate 1 [K04392]
* 132732424: rho-related GTP-binding protein RhoA-B-like [K04392]
* 132755960: ras-related C3 botulinum toxin substrate 2-like [K04392]
* 132730109: phosphatidylinositol 4,5-bisphosphate 3-kinase catalytic subunit alpha isoform-like isoform X1 [K00922; EC 2.7.1.153]
* 132735186: phosphatidylinositol 4,5-bisphosphate 3-kinase catalytic subunit alpha isoform-like [K00922; EC 2.7.1.153]
* 132753023: phosphatidylinositol 4,5-bisphosphate 3-kinase catalytic subunit beta isoform-like [K00922; EC 2.7.1.153]
* 132722194: phosphatidylinositol 3-kinase regulatory subunit alpha-like [K02649]
* 132730210: phosphatidylinositol 3-kinase regulatory subunit alpha-like [K02649]
* 132749501: phosphatidylinositol 3-kinase regulatory subunit gamma-like [K02649]
* 132758571: phosphatidylinositol 3-kinase regulatory subunit alpha-like [K02649]
* 132729593: RAC-beta serine/threonine-protein kinase-like isoform X1 [K04456; EC 2.7.11.1]
* 132736822: toll-interacting protein B-like [K05402]
* 132725878: myeloid differentiation primary response protein MyD88-like [K04729]
* 132725879: myeloid differentiation primary response protein MyD88-like isoform X1 [K04729]
* 132740221: myeloid differentiation primary response protein MyD88-like [K04729]
* 132742206: myeloid differentiation primary response protein MyD88-like [K04729]
* 132758813: myeloid differentiation primary response protein MyD88-like isoform X1 [K04729]
* 132715560: uncharacterized protein LOC132715560 [K02373]
* 132756067: uncharacterized protein LOC132756067 [K02373]
* 132731347: caspase-3-like [K04398; EC 3.4.22.61]
* 132732125: caspase-7-like [K04398; EC 3.4.22.61]
* 132752569: caspase-8-like [K04398; EC 3.4.22.61]
* 132724891: interleukin-1 receptor-associated kinase 4-like [K04733; EC 2.7.11.1]
* 132721767: interleukin-1 receptor-associated kinase 4-like isoform X1 [K04730; EC 2.7.11.1]
* 132720201: TGF-beta-activated kinase 1 and MAP3K7-binding protein 1-like [K04403]
* 132730696: mitogen-activated protein kinase kinase kinase 7-like isoform X1 [K04427; EC 2.7.11.25]
* 132743570: inhibitor of nuclear factor kappa-B kinase subunit alpha-like [K04467; EC 2.7.11.10]
* 132736411: NF-kappa-B inhibitor cactus-like [K04734]
* 132736412: NF-kappa-B inhibitor alpha-like [K04734]
* 132736413: NF-kappa-B inhibitor alpha-like [K04734]
* 132736414: NF-kappa-B inhibitor cactus-like [K04734]
* 132740775: NF-kappa-B inhibitor alpha-like [K04734]
* 132745256: NF-kappa-B inhibitor alpha-like [K04734]
* 132745257: NF-kappa-B inhibitor cactus-like [K04734]
* 132753358: NF-kappa-B inhibitor alpha-like [K04734]
* 132724823: dual specificity mitogen-activated protein kinase kinase 1-like isoform X1 [K04368; EC 2.7.12.2]
* 132749167: dual specificity mitogen-activated protein kinase kinase 1-like [K04368; EC 2.7.12.2]
* 132732172: mitogen-activated protein kinase 1-like [K04371; EC 2.7.11.24]
* 132713398: dual specificity mitogen-activated protein kinase kinase 6-like isoform X1 [K04433; EC 2.7.12.2]
* 132743143: dual specificity mitogen-activated protein kinase kinase 4-like isoform X1 [K04430; EC 2.7.12.2]
* 132727676: LOW QUALITY PROTEIN: dual specificity mitogen-activated protein kinase kinase 7-like [K04431; EC 2.7.12.2]
* 132736891: mitogen-activated protein kinase 14-like isoform X1 [K04441; EC 2.7.11.24]
* 132749566: mitogen-activated protein kinase 14-like [K04441; EC 2.7.11.24]
* 132729013: stress-activated protein kinase JNK-like [K04440; EC 2.7.11.24]
* 132747571: transcription factor Jun-like [K04448]
* 132747585: uncharacterized protein LOC132747585 [K03156]
* 132749616: uncharacterized protein LOC132749616 [K03156]
* 132754719: uncharacterized protein LOC132754719 isoform X1 [K03156]
* 132729681: serine/threonine-protein kinase TBK1-like isoform X1 [K05410; EC 2.7.11.10]
* 132740688: serine/threonine-protein kinase TBK1-like [K05410; EC 2.7.11.10]
* 132752069: serine/threonine-protein kinase TBK1-like isoform X1 [K05410; EC 2.7.11.10]
* 132753568: serine/threonine-protein kinase TBK1-like isoform X1 [K05410; EC 2.7.11.10]
* 132755115: serine/threonine-protein kinase TBK1-like [K05410; EC 2.7.11.10]
* 132757690: serine/threonine-protein kinase TBK1-like [K05410; EC 2.7.11.10]
* 132718605: TNF receptor-associated factor 3-like isoform X1 [K03174]
* 132722147: TNF receptor-associated factor 3-like [K03174]
* 132725427: TNF receptor-associated factor 6-like [K03174]
* 132729208: TNF receptor-associated factor 6-like [K03174]
* 132741048: TNF receptor-associated factor 3-like isoform X1 [K03174]
* 132747473: TNF receptor-associated factor 3-like [K03174]
